Solute transport > primary active transport > V-type ATPase complex > peripheral V1 subcomplex > subunit H
Malus domestica, MapMan bin assignment (PLAZA 5.0)

Identifier: 24.1.1.2.8
Parent bin: Solute transport > primary active transport > V-type ATPase complex > peripheral V1 subcomplex

Genes assigned to this bin (3):
- MD01G1238200
- MD01G1238500
- MD07G1310400
